Tyrosine metabolism in Bacillus niameyensis SIT3
Subsystem of EMBL GEMs Bacillus niameyensis SIT3, a genome-scale metabolic model of Bacillus niameyensis SIT3. It holds 3 reactions and 1 gene.
The model file names no subsystems; reactions are grouped by the subsystem or pathway that their identifiers have in BiGG, VMH, KEGG or MetaCyc, so a group may be only a fragment of its pathway.

1. 5 carboxymethyl 2 hydroxymuconate delta isomerase, EC 5.3.3.10
   5-Carboxymethyl-2-hydroxymuconate -> 5-Carboxy-2-oxohept-3-enedioate  (cytosol)

2. 2-hydroxyhepta-2,4-diene-1,7-dioate isomerase
   2-Hydroxyhepta-2-4-dienedioate <-> 2-Oxohept-3-ene-1,7-dioate  (cytosol)
   Genes: WP_062105871.1

3. 2-oxo-hept-3-ene-1,7-dioate hydratase, EC 4.2.1.-
   H2O + 2-Oxohept-3-ene-1,7-dioate -> 2,4-Dihydroxyhept-2-enedioate  (cytosol)